Organism: Triticum dicoccoides

Inferred computationally, by protein orthology, from the curated rice pathway; names of forms and residue numbers follow that pathway's proteins.

Steps (the source gives no order; links and order are inferred where one step's product is used by another):

(1) peptidyl-prolyl cis/trans isomerization of OsIAA11
Homologues of OsIAA11 → Homologues of OsIAA11
Takes place in: nucleoplasm
Enzyme or catalyst: CYP2:IAA11, peptidyl-prolyl cis-trans isomerase activity (EC 5.2.1.8)
Where:
  Homologues of OsIAA11 = any of LOC119303060, TRIDC5BG059350
  CYP2:IAA11 = complex of Homologues of CYP2, Homologues of OsIAA11
  Homologues of CYP2 = any of LOC119314513, TRIDC6BG012730, TRIDC6AG059570
Leads to: step 3, step 2

(2) Interaction of CYP2 with IAA11
Homologues of CYP2 + Homologues of OsIAA11 → CYP2:IAA11
Takes place in: nucleoplasm
Leads to: step 1

(3) Interaction of cis-trans OsIAA11 conformer with the TIR1
IAA + Homologues of OsIAA11 + Homologues of TIR1 → TIR1:IAA:cis-trans OsIAA11
Takes place in: nucleoplasm
Where:
  IAA = indole-3-acetic acid
  Homologues of TIR1 = any of LOC119326103, LOC119365055
  TIR1:IAA:cis-trans OsIAA11 = complex of Homologues of TIR1, Homologues of OsIAA11, IAA
Leads to: step 4

(4) Ubiquitination and degradation of cis-trans OsIAA11 conformer
Inputs: TIR1:IAA:cis-trans OsIAA11
Takes place in: nucleoplasm

(5) Interaction of CYP2 with ZFP
Homologues of CYP2 + Homologues of ZFP → ZFP:CYP2
Takes place in: nucleoplasm
Where:
  Homologues of ZFP = any of LOC119275709, LOC119267828
  ZFP:CYP2 = complex of Homologues of CYP2, Homologues of ZFP

(6) Interaction of CYP2 with IAA13
Homologues of CYP2 + Homologues of OsIAA13 → CYP2:IAA13
Takes place in: nucleoplasm
Where:
  Homologues of OsIAA13 = any of TRIDC5BG059920, TRIDC5AG055920
  CYP2:IAA13 = complex of Homologues of CYP2, Homologues of OsIAA13

Genes (11): LOC119267828, LOC119275709, LOC119303060, LOC119314513, LOC119326103, LOC119365055, TRIDC5AG055920, TRIDC5BG059350, TRIDC5BG059920, TRIDC6AG059570, TRIDC6BG012730

Pathway: Lateral root initiation
Plant Reactome R-TDI-9030557; GO: lateral root development (GO:0048527)

Part of: Lateral root development